Regulon: Thhalv10021421m.g targets
Species: Eutrema salsugineum
Database: PlantRegMap
Method: promoter motif matches that lie in conserved elements or pass the FunTFBS conservation filter

Targets with a functional binding site (FunTFBS) (66):
Thhalv10001028m.g Thhalv10001719m.g Thhalv10001773m.g Thhalv10003360m.g Thhalv10003627m.g Thhalv10003629m.g Thhalv10003700m.g Thhalv10004076m.g Thhalv10004230m.g Thhalv10004509m.g Thhalv10004765m.g Thhalv10005709m.g Thhalv10005777m.g Thhalv10006107m.g Thhalv10006315m.g Thhalv10006600m.g Thhalv10006712m.g Thhalv10007149m.g Thhalv10007298m.g Thhalv10007328m.g Thhalv10007581m.g Thhalv10007873m.g Thhalv10007952m.g Thhalv10008226m.g Thhalv10008288m.g
Thhalv10008472m.g Thhalv10008754m.g Thhalv10008957m.g Thhalv10009114m.g Thhalv10009290m.g Thhalv10009828m.g Thhalv10011086m.g Thhalv10011262m.g Thhalv10012502m.g Thhalv10012866m.g Thhalv10012945m.g Thhalv10014186m.g Thhalv10014501m.g Thhalv10016322m.g Thhalv10016839m.g Thhalv10017149m.g Thhalv10017869m.g Thhalv10018467m.g Thhalv10019297m.g Thhalv10019987m.g Thhalv10020092m.g Thhalv10020112m.g Thhalv10020134m.g Thhalv10020137m.g Thhalv10020429m.g
Thhalv10021184m.g Thhalv10021215m.g Thhalv10021259m.g Thhalv10022627m.g Thhalv10023083m.g Thhalv10023240m.g Thhalv10023548m.g Thhalv10024359m.g Thhalv10024427m.g Thhalv10024768m.g Thhalv10025588m.g Thhalv10025845m.g Thhalv10026095m.g Thhalv10027491m.g Thhalv10027627m.g Thhalv10027828m.g

Targets with a motif in a conserved element (895):
Thhalv10016684m.g, Thhalv10019859m.g, Thhalv10009776m.g, Thhalv10028857m.g, Thhalv10028044m.g, Thhalv10011065m.g, Thhalv10018229m.g, Thhalv10018206m.g, Thhalv10004012m.g, Thhalv10013751m.g, Thhalv10003749m.g, Thhalv10010283m.g, Thhalv10007136m.g, Thhalv10018994m.g, Thhalv10002541m.g, Thhalv10012552m.g, Thhalv10027389m.g, Thhalv10019201m.g, Thhalv10022940m.g, Thhalv10007127m.g, Thhalv10021124m.g, Thhalv10023493m.g, Thhalv10020289m.g, Thhalv10004200m.g, Thhalv10011644m.g,
Thhalv10006579m.g, Thhalv10023826m.g, Thhalv10006374m.g, Thhalv10026587m.g, Thhalv10023263m.g, Thhalv10000090m.g, Thhalv10019170m.g, Thhalv10014744m.g, Thhalv10004429m.g, Thhalv10002559m.g, Thhalv10008201m.g, Thhalv10019863m.g, Thhalv10028470m.g, Thhalv10025276m.g, Thhalv10024841m.g, Thhalv10003790m.g, Thhalv10003310m.g, Thhalv10014122m.g, Thhalv10019092m.g, Thhalv10028542m.g, Thhalv10027480m.g, Thhalv10011564m.g, Thhalv10025946m.g, Thhalv10002582m.g, Thhalv10002839m.g,
Thhalv10009033m.g, Thhalv10010298m.g, Thhalv10013470m.g, Thhalv10021312m.g, Thhalv10003891m.g, Thhalv10017014m.g, Thhalv10014439m.g, Thhalv10000297m.g, Thhalv10007996m.g, Thhalv10021053m.g, Thhalv10011850m.g, Thhalv10018391m.g, Thhalv10021004m.g, Thhalv10018620m.g, Thhalv10007545m.g, Thhalv10023619m.g, Thhalv10016551m.g, Thhalv10028004m.g, Thhalv10015931m.g, Thhalv10007966m.g, Thhalv10018790m.g, Thhalv10018312m.g, Thhalv10025286m.g, Thhalv10025027m.g, Thhalv10022194m.g,
Thhalv10011171m.g, Thhalv10021197m.g, Thhalv10009824m.g, Thhalv10026646m.g, Thhalv10014329m.g, Thhalv10018766m.g, Thhalv10024489m.g, Thhalv10004233m.g, Thhalv10007745m.g, Thhalv10009046m.g, Thhalv10003539m.g, Thhalv10029427m.g, Thhalv10025344m.g, Thhalv10026394m.g, Thhalv10010305m.g, Thhalv10004582m.g, Thhalv10020471m.g, Thhalv10002719m.g, Thhalv10029343m.g, Thhalv10012711m.g, Thhalv10021228m.g, Thhalv10005832m.g, Thhalv10014941m.g, Thhalv10024010m.g, Thhalv10022316m.g,
Thhalv10021076m.g, Thhalv10018522m.g, Thhalv10020062m.g, Thhalv10002595m.g, Thhalv10021855m.g, Thhalv10015391m.g, Thhalv10022795m.g, Thhalv10024744m.g, Thhalv10028897m.g, Thhalv10019977m.g, Thhalv10015674m.g, Thhalv10007091m.g, Thhalv10004987m.g, Thhalv10021543m.g, Thhalv10006150m.g, Thhalv10024252m.g, Thhalv10008658m.g, Thhalv10002594m.g, Thhalv10018253m.g, Thhalv10006482m.g, Thhalv10021327m.g, Thhalv10026434m.g, Thhalv10011377m.g, Thhalv10009520m.g, Thhalv10024130m.g,
Thhalv10005186m.g, Thhalv10020373m.g, Thhalv10019155m.g, Thhalv10014193m.g, Thhalv10016594m.g, Thhalv10012522m.g, Thhalv10004404m.g, Thhalv10024585m.g, Thhalv10022547m.g, Thhalv10012806m.g, Thhalv10020086m.g, Thhalv10006048m.g, Thhalv10007186m.g, Thhalv10018004m.g, Thhalv10005184m.g, Thhalv10012834m.g, Thhalv10007608m.g, Thhalv10024146m.g, Thhalv10000916m.g, Thhalv10011621m.g, Thhalv10026280m.g, Thhalv10023640m.g, Thhalv10019277m.g, Thhalv10017243m.g, Thhalv10017916m.g,
Thhalv10014607m.g, Thhalv10011023m.g, Thhalv10013362m.g, Thhalv10005538m.g, Thhalv10020817m.g, Thhalv10018306m.g, Thhalv10016804m.g, Thhalv10011305m.g, Thhalv10021318m.g, Thhalv10027951m.g, Thhalv10021648m.g, Thhalv10006944m.g, Thhalv10016651m.g, Thhalv10004130m.g, Thhalv10008660m.g, Thhalv10012748m.g, Thhalv10001946m.g, Thhalv10027020m.g, Thhalv10002553m.g, Thhalv10028740m.g, Thhalv10008970m.g, Thhalv10013493m.g, Thhalv10020405m.g, Thhalv10017068m.g, Thhalv10022040m.g,
Thhalv10015089m.g, Thhalv10013700m.g, Thhalv10017993m.g, Thhalv10008846m.g, Thhalv10023225m.g, Thhalv10018756m.g, Thhalv10015815m.g, Thhalv10025374m.g, Thhalv10010908m.g, Thhalv10025476m.g, Thhalv10000857m.g, Thhalv10022011m.g, Thhalv10007296m.g, Thhalv10008273m.g, Thhalv10001937m.g, Thhalv10006440m.g, Thhalv10003965m.g, Thhalv10021768m.g, Thhalv10027235m.g, Thhalv10018499m.g, Thhalv10015791m.g, Thhalv10010477m.g, Thhalv10021375m.g, Thhalv10020789m.g, Thhalv10019177m.g,
Thhalv10019088m.g, Thhalv10016228m.g, Thhalv10004409m.g, Thhalv10027118m.g, Thhalv10020559m.g, Thhalv10008859m.g, Thhalv10015601m.g, Thhalv10016347m.g, Thhalv10004730m.g, Thhalv10004922m.g, Thhalv10012699m.g, Thhalv10019896m.g, Thhalv10027879m.g, Thhalv10006656m.g, Thhalv10013851m.g, Thhalv10002792m.g, Thhalv10025816m.g, Thhalv10003958m.g, Thhalv10000112m.g, Thhalv10010169m.g, Thhalv10002491m.g, Thhalv10029081m.g, Thhalv10022464m.g, Thhalv10012308m.g, Thhalv10007217m.g,
Thhalv10011294m.g, Thhalv10018990m.g, Thhalv10002577m.g, Thhalv10006423m.g, Thhalv10000050m.g, Thhalv10008298m.g, Thhalv10017735m.g, Thhalv10003294m.g, Thhalv10022304m.g, Thhalv10014833m.g, Thhalv10013588m.g, Thhalv10019786m.g, Thhalv10004197m.g, Thhalv10019748m.g, Thhalv10018319m.g, Thhalv10001319m.g, Thhalv10012348m.g, Thhalv10024482m.g, Thhalv10028095m.g, Thhalv10012652m.g, Thhalv10024986m.g, Thhalv10001078m.g, Thhalv10014813m.g, Thhalv10027476m.g, Thhalv10016049m.g,
Thhalv10008448m.g, Thhalv10021026m.g, Thhalv10000726m.g, Thhalv10026187m.g, Thhalv10019903m.g, Thhalv10003864m.g, Thhalv10024251m.g, Thhalv10023739m.g, Thhalv10014755m.g, Thhalv10004797m.g, Thhalv10025164m.g, Thhalv10016626m.g, Thhalv10011393m.g, Thhalv10005821m.g, Thhalv10012734m.g, Thhalv10027396m.g, Thhalv10007982m.g, Thhalv10014107m.g, Thhalv10011301m.g, Thhalv10023930m.g, Thhalv10014837m.g, Thhalv10029499m.g, Thhalv10021887m.g, Thhalv10020293m.g, Thhalv10026041m.g,
Thhalv10014692m.g, Thhalv10023967m.g, Thhalv10015774m.g, Thhalv10017070m.g, Thhalv10010426m.g, Thhalv10018336m.g, Thhalv10022592m.g, Thhalv10019351m.g, Thhalv10016331m.g, Thhalv10012955m.g, Thhalv10022167m.g, Thhalv10019154m.g, Thhalv10008642m.g, Thhalv10004346m.g, Thhalv10013351m.g, Thhalv10013798m.g, Thhalv10003485m.g, Thhalv10010015m.g, Thhalv10004486m.g, Thhalv10007546m.g, Thhalv10021715m.g, Thhalv10019211m.g, Thhalv10007651m.g, Thhalv10028766m.g, Thhalv10016494m.g,
Thhalv10018057m.g, Thhalv10008166m.g, Thhalv10024261m.g, Thhalv10017191m.g, Thhalv10028974m.g, Thhalv10016271m.g, Thhalv10023690m.g, Thhalv10007808m.g, Thhalv10000391m.g, Thhalv10007552m.g, Thhalv10028584m.g, Thhalv10015345m.g, Thhalv10006211m.g, Thhalv10024777m.g, Thhalv10008134m.g, Thhalv10024374m.g, Thhalv10024497m.g, Thhalv10023900m.g, Thhalv10006173m.g, Thhalv10009812m.g, Thhalv10000573m.g, Thhalv10013035m.g, Thhalv10006052m.g, Thhalv10017262m.g, Thhalv10017177m.g,
Thhalv10008791m.g, Thhalv10019561m.g, Thhalv10002672m.g, Thhalv10003527m.g, Thhalv10027589m.g, Thhalv10012484m.g, Thhalv10024274m.g, Thhalv10023510m.g, Thhalv10004753m.g, Thhalv10006552m.g, Thhalv10025548m.g, Thhalv10022439m.g, Thhalv10027356m.g, Thhalv10018005m.g, Thhalv10004293m.g, Thhalv10009880m.g, Thhalv10013996m.g, Thhalv10016162m.g, Thhalv10006677m.g, Thhalv10003355m.g, Thhalv10019986m.g, Thhalv10020849m.g, Thhalv10009626m.g, Thhalv10011215m.g, Thhalv10016100m.g,
Thhalv10006722m.g, Thhalv10016968m.g, Thhalv10024634m.g, Thhalv10004913m.g, Thhalv10007826m.g, Thhalv10016892m.g, Thhalv10018989m.g, Thhalv10027483m.g, Thhalv10015037m.g, Thhalv10021380m.g, Thhalv10019976m.g, Thhalv10028426m.g, Thhalv10013671m.g, Thhalv10007073m.g, Thhalv10025332m.g, Thhalv10002616m.g, Thhalv10014999m.g, Thhalv10015000m.g, Thhalv10018581m.g, Thhalv10007031m.g, Thhalv10011415m.g, Thhalv10004604m.g, Thhalv10012942m.g, Thhalv10011639m.g, Thhalv10006361m.g,
Thhalv10008352m.g, Thhalv10022742m.g, Thhalv10028541m.g, Thhalv10019806m.g, Thhalv10014211m.g, Thhalv10009553m.g, Thhalv10019906m.g, Thhalv10009863m.g, Thhalv10014512m.g, Thhalv10026366m.g, Thhalv10020690m.g, Thhalv10024787m.g, Thhalv10014528m.g, Thhalv10009686m.g, Thhalv10004188m.g, Thhalv10011306m.g, Thhalv10011590m.g, Thhalv10013283m.g, Thhalv10013206m.g, Thhalv10012894m.g, Thhalv10029017m.g, Thhalv10018219m.g, Thhalv10006132m.g, Thhalv10012368m.g, Thhalv10006645m.g,
Thhalv10011534m.g, Thhalv10028601m.g, Thhalv10026809m.g, Thhalv10012251m.g, Thhalv10021157m.g, Thhalv10023021m.g, Thhalv10018541m.g, Thhalv10001559m.g, Thhalv10021263m.g, Thhalv10029027m.g, Thhalv10012890m.g, Thhalv10020294m.g, Thhalv10021751m.g, Thhalv10029052m.g, Thhalv10020243m.g, Thhalv10004850m.g, Thhalv10017882m.g, Thhalv10022585m.g, Thhalv10019658m.g, Thhalv10014998m.g, Thhalv10014049m.g, Thhalv10020338m.g, Thhalv10017546m.g, Thhalv10024657m.g, Thhalv10007257m.g,
Thhalv10026572m.g, Thhalv10009327m.g, Thhalv10006502m.g, Thhalv10019732m.g, Thhalv10023768m.g, Thhalv10001488m.g, Thhalv10022914m.g, Thhalv10002337m.g, Thhalv10025610m.g, Thhalv10008679m.g, Thhalv10024580m.g, Thhalv10002944m.g, Thhalv10019026m.g, Thhalv10012495m.g, Thhalv10026051m.g, Thhalv10018371m.g, Thhalv10028768m.g, Thhalv10012564m.g, Thhalv10003859m.g, Thhalv10001895m.g, Thhalv10013921m.g, Thhalv10024002m.g, Thhalv10021481m.g, Thhalv10014124m.g, Thhalv10000909m.g,
Thhalv10009070m.g, Thhalv10019901m.g, Thhalv10025910m.g, Thhalv10013747m.g, Thhalv10024032m.g, Thhalv10005715m.g, Thhalv10009525m.g, Thhalv10000464m.g, Thhalv10024197m.g, Thhalv10000278m.g, Thhalv10016520m.g, Thhalv10013622m.g, Thhalv10005828m.g, Thhalv10020901m.g, Thhalv10004663m.g, Thhalv10010411m.g, Thhalv10020514m.g, Thhalv10001556m.g, Thhalv10006007m.g, Thhalv10022606m.g, Thhalv10021561m.g, Thhalv10026630m.g, Thhalv10022776m.g, Thhalv10024335m.g, Thhalv10026462m.g,
Thhalv10018615m.g, Thhalv10010103m.g, Thhalv10021175m.g, Thhalv10016052m.g, Thhalv10011067m.g, Thhalv10014336m.g, Thhalv10000365m.g, Thhalv10003863m.g, Thhalv10001642m.g, Thhalv10017783m.g, Thhalv10024200m.g, Thhalv10026361m.g, Thhalv10020478m.g, Thhalv10019824m.g, Thhalv10016845m.g, Thhalv10008668m.g, Thhalv10025796m.g, Thhalv10005825m.g, Thhalv10021799m.g, Thhalv10003431m.g, Thhalv10008547m.g, Thhalv10026036m.g, Thhalv10007494m.g, Thhalv10021359m.g, Thhalv10001455m.g,
Thhalv10005677m.g, Thhalv10022422m.g, Thhalv10020851m.g, Thhalv10015411m.g, Thhalv10028522m.g, Thhalv10021563m.g, Thhalv10008478m.g, Thhalv10011316m.g, Thhalv10007183m.g, Thhalv10019930m.g, Thhalv10004340m.g, Thhalv10010375m.g, Thhalv10010849m.g, Thhalv10027572m.g, Thhalv10029163m.g, Thhalv10023869m.g, Thhalv10008293m.g, Thhalv10026581m.g, Thhalv10000120m.g, Thhalv10000167m.g, Thhalv10005573m.g, Thhalv10026260m.g, Thhalv10027542m.g, Thhalv10013195m.g, Thhalv10010893m.g,
Thhalv10015550m.g, Thhalv10005280m.g, Thhalv10020101m.g, Thhalv10027503m.g, Thhalv10004692m.g, Thhalv10007923m.g, Thhalv10019988m.g, Thhalv10010031m.g, Thhalv10018796m.g, Thhalv10016036m.g, Thhalv10016410m.g, Thhalv10001807m.g, Thhalv10023277m.g, Thhalv10017016m.g, Thhalv10020316m.g, Thhalv10026833m.g, Thhalv10020592m.g, Thhalv10014944m.g, Thhalv10005718m.g, Thhalv10029345m.g, Thhalv10025157m.g, Thhalv10002328m.g, Thhalv10010899m.g, Thhalv10019289m.g, Thhalv10019957m.g,
Thhalv10022413m.g, Thhalv10010160m.g, Thhalv10010981m.g, Thhalv10020683m.g, Thhalv10014626m.g, Thhalv10006830m.g, Thhalv10003838m.g, Thhalv10020689m.g, Thhalv10029403m.g, Thhalv10009321m.g, Thhalv10001380m.g, Thhalv10016463m.g, Thhalv10000257m.g, Thhalv10007188m.g, Thhalv10015733m.g, Thhalv10003154m.g, Thhalv10000637m.g, Thhalv10014987m.g, Thhalv10004491m.g, Thhalv10016480m.g, Thhalv10024938m.g, Thhalv10011575m.g, Thhalv10008907m.g, Thhalv10015483m.g, Thhalv10023448m.g,
Thhalv10028782m.g, Thhalv10016293m.g, Thhalv10007576m.g, Thhalv10004249m.g, Thhalv10028869m.g, Thhalv10000988m.g, Thhalv10019106m.g, Thhalv10023612m.g, Thhalv10017695m.g, Thhalv10020485m.g, Thhalv10009285m.g, Thhalv10021516m.g, Thhalv10018950m.g, Thhalv10020687m.g, Thhalv10026375m.g, Thhalv10021597m.g, Thhalv10015982m.g, Thhalv10009634m.g, Thhalv10007725m.g, Thhalv10008121m.g, Thhalv10004401m.g, Thhalv10000865m.g, Thhalv10025677m.g, Thhalv10024808m.g, Thhalv10004811m.g,
Thhalv10025570m.g, Thhalv10002455m.g, Thhalv10016908m.g, Thhalv10010582m.g, Thhalv10001927m.g, Thhalv10028014m.g, Thhalv10010914m.g, Thhalv10016966m.g, Thhalv10021131m.g, Thhalv10014379m.g, Thhalv10017095m.g, Thhalv10007837m.g, Thhalv10018491m.g, Thhalv10021174m.g, Thhalv10018969m.g, Thhalv10004788m.g, Thhalv10009998m.g, Thhalv10021296m.g, Thhalv10011531m.g, Thhalv10009604m.g, Thhalv10003778m.g, Thhalv10009195m.g, Thhalv10001611m.g, Thhalv10025670m.g, Thhalv10004636m.g,
Thhalv10003852m.g, Thhalv10007282m.g, Thhalv10014046m.g, Thhalv10012777m.g, Thhalv10012615m.g, Thhalv10017557m.g, Thhalv10016489m.g, Thhalv10007372m.g, Thhalv10004006m.g, Thhalv10013627m.g, Thhalv10027641m.g, Thhalv10021018m.g, Thhalv10004637m.g, Thhalv10022898m.g, Thhalv10007193m.g, Thhalv10007716m.g, Thhalv10003780m.g, Thhalv10020746m.g, Thhalv10025803m.g, Thhalv10000221m.g, Thhalv10009096m.g, Thhalv10009170m.g, Thhalv10003967m.g, Thhalv10019796m.g, Thhalv10015506m.g,
Thhalv10007582m.g, Thhalv10001313m.g, Thhalv10001087m.g, Thhalv10016442m.g, Thhalv10021734m.g, Thhalv10012891m.g, Thhalv10004469m.g, Thhalv10009282m.g, Thhalv10022565m.g, Thhalv10008417m.g, Thhalv10014592m.g, Thhalv10002108m.g, Thhalv10016252m.g, Thhalv10010349m.g, Thhalv10005955m.g, Thhalv10012783m.g, Thhalv10012905m.g, Thhalv10017233m.g, Thhalv10028744m.g, Thhalv10013757m.g, Thhalv10014142m.g, Thhalv10005407m.g, Thhalv10016173m.g, Thhalv10021487m.g, Thhalv10021898m.g,
Thhalv10017924m.g, Thhalv10011996m.g, Thhalv10009644m.g, Thhalv10000907m.g, Thhalv10021323m.g, Thhalv10025887m.g, Thhalv10015461m.g, Thhalv10012720m.g, Thhalv10016538m.g, Thhalv10001527m.g, Thhalv10024185m.g, Thhalv10017710m.g, Thhalv10016362m.g, Thhalv10003506m.g, Thhalv10008684m.g, Thhalv10017362m.g, Thhalv10001277m.g, Thhalv10013162m.g, Thhalv10020381m.g, Thhalv10025350m.g, Thhalv10026317m.g, Thhalv10000838m.g, Thhalv10012865m.g, Thhalv10012758m.g, Thhalv10022396m.g,
Thhalv10013011m.g, Thhalv10008194m.g, Thhalv10010119m.g, Thhalv10012721m.g, Thhalv10020815m.g, Thhalv10028781m.g, Thhalv10019788m.g, Thhalv10026538m.g, Thhalv10023125m.g, Thhalv10022231m.g, Thhalv10022201m.g, Thhalv10008830m.g, Thhalv10001372m.g, Thhalv10028937m.g, Thhalv10020682m.g, Thhalv10027549m.g, Thhalv10006523m.g, Thhalv10009781m.g, Thhalv10025541m.g, Thhalv10009325m.g, Thhalv10018307m.g, Thhalv10023648m.g, Thhalv10004137m.g, Thhalv10021039m.g, Thhalv10006410m.g,
Thhalv10001534m.g, Thhalv10019274m.g, Thhalv10024792m.g, Thhalv10025771m.g, Thhalv10020355m.g, Thhalv10021156m.g, Thhalv10017691m.g, Thhalv10006692m.g, Thhalv10020894m.g, Thhalv10018527m.g, Thhalv10013906m.g, Thhalv10002635m.g, Thhalv10018817m.g, Thhalv10007173m.g, Thhalv10017450m.g, Thhalv10020980m.g, Thhalv10021959m.g, Thhalv10006947m.g, Thhalv10007504m.g, Thhalv10022204m.g, Thhalv10008278m.g, Thhalv10008520m.g, Thhalv10003518m.g, Thhalv10027697m.g, Thhalv10008650m.g,
Thhalv10000058m.g, Thhalv10023929m.g, Thhalv10007876m.g, Thhalv10002054m.g, Thhalv10006083m.g, Thhalv10002579m.g, Thhalv10025322m.g, Thhalv10014552m.g, Thhalv10008043m.g, Thhalv10017935m.g, Thhalv10023338m.g, Thhalv10005406m.g, Thhalv10011787m.g, Thhalv10001529m.g, Thhalv10021446m.g, Thhalv10020692m.g, Thhalv10023405m.g, Thhalv10010715m.g, Thhalv10014876m.g, Thhalv10017983m.g, Thhalv10027814m.g, Thhalv10010026m.g, Thhalv10023272m.g, Thhalv10022379m.g, Thhalv10010616m.g,
Thhalv10010337m.g, Thhalv10020541m.g, Thhalv10002374m.g, Thhalv10013710m.g, Thhalv10005376m.g, Thhalv10021529m.g, Thhalv10006501m.g, Thhalv10021049m.g, Thhalv10009266m.g, Thhalv10000956m.g, Thhalv10006006m.g, Thhalv10025348m.g, Thhalv10012402m.g, Thhalv10006730m.g, Thhalv10011709m.g, Thhalv10002555m.g, Thhalv10014832m.g, Thhalv10007648m.g, Thhalv10012201m.g, Thhalv10007311m.g, Thhalv10015202m.g, Thhalv10007899m.g, Thhalv10006946m.g, Thhalv10003905m.g, Thhalv10009966m.g,
Thhalv10013274m.g, Thhalv10027581m.g, Thhalv10028025m.g, Thhalv10019455m.g, Thhalv10016446m.g, Thhalv10023246m.g, Thhalv10022589m.g, Thhalv10020072m.g, Thhalv10027613m.g, Thhalv10026934m.g, Thhalv10022461m.g, Thhalv10001700m.g, Thhalv10003728m.g, Thhalv10004333m.g, Thhalv10013545m.g, Thhalv10004336m.g, Thhalv10006160m.g, Thhalv10008923m.g, Thhalv10025826m.g, Thhalv10017135m.g, Thhalv10020476m.g, Thhalv10019881m.g, Thhalv10006016m.g, Thhalv10014088m.g, Thhalv10008144m.g,
Thhalv10010420m.g, Thhalv10010460m.g, Thhalv10005518m.g, Thhalv10021628m.g, Thhalv10009838m.g, Thhalv10002573m.g, Thhalv10014824m.g, Thhalv10003943m.g, Thhalv10018361m.g, Thhalv10018593m.g, Thhalv10014295m.g, Thhalv10016134m.g, Thhalv10009816m.g, Thhalv10000981m.g, Thhalv10012516m.g, Thhalv10020486m.g, Thhalv10018309m.g, Thhalv10004273m.g, Thhalv10020033m.g, Thhalv10018021m.g, Thhalv10007219m.g, Thhalv10019314m.g, Thhalv10008467m.g, Thhalv10008108m.g, Thhalv10025865m.g,
Thhalv10012416m.g, Thhalv10015399m.g, Thhalv10018264m.g, Thhalv10004703m.g, Thhalv10010196m.g, Thhalv10024937m.g, Thhalv10018757m.g, Thhalv10002727m.g, Thhalv10003706m.g, Thhalv10026865m.g, Thhalv10020015m.g, Thhalv10000725m.g, Thhalv10014736m.g, Thhalv10015395m.g, Thhalv10029338m.g, Thhalv10008707m.g, Thhalv10023525m.g, Thhalv10021243m.g, Thhalv10010514m.g, Thhalv10011000m.g, Thhalv10009724m.g, Thhalv10017336m.g, Thhalv10026461m.g, Thhalv10005054m.g, Thhalv10005114m.g,
Thhalv10025403m.g, Thhalv10016367m.g, Thhalv10024413m.g, Thhalv10017356m.g, Thhalv10001749m.g, Thhalv10019230m.g, Thhalv10005992m.g, Thhalv10010059m.g, Thhalv10002685m.g, Thhalv10002172m.g, Thhalv10014928m.g, Thhalv10020100m.g, Thhalv10018104m.g, Thhalv10001495m.g, Thhalv10012609m.g, Thhalv10016407m.g, Thhalv10017059m.g, Thhalv10007063m.g, Thhalv10025266m.g, Thhalv10008404m.g
